VTC2 cycle

Organism: Zea mays CML228
Source: MaizeGDB_E2P2_CML228 E2P2 pathway table (computationally predicted pathway/genome database)

Identifier: PWY4FS-12
Synonyms: GDP-D-mannose biosynthesis
Pathway class: Sugar Degradation
Linked pathways: β-L-galactose 1-phosphate -> L-ascorbate biosynthesis I (L-galactose pathway)
Evidence in the reference record: experimental
References: PMID 17485667

Summary (from the reference record of this pathway):
Ascorbate (vitamin C) is an important antioxidant and an enzyme cofactor. Higher plants and higher animals (but not humans) can synthesize ascorbate. Plants provide the major dietary vitamin C source for humans. The plant ascorbate biosynthesis pathways have only been recently proposed. They differ from what was found in mammals. About the different routes of ascorbate biosynthesis in plants: The existence of alternative routes in plants and the contribution of each route to ascorbate biosynthesis in vivo have been under debate. Wheeler et al originally proposed a so called linear L-galactose pathway (see L-ascorbate biosynthesis I (L-galactose pathway)) that will require PMI (phosphomannose isomerase), PMM (phosphomannomutase) and VTC1 (GDP-D-mannose pyrophosphorylase) among the others [PMID 9620799]. The failure of detecting PMI activity in many plants in the past has prompted the search for alternative routes and the subsequent proposal of the L-gulose pathway (see L-ascorbate biosynthesis II (L-gulose pathway)) [PMID 12954627], VTC2 cycle (depicted here) [PMID 17485667], and extended VTC2 cycle (see extended VTC2 cycle) [PMID 17950389]. However, the recent detection of PMI activity in Arabidopsis, the lower ascorbate contents observed in a PMI silencing line of tobacco, and conversely the higher ascorbate contents obtained in a PMI over-expressing line, and the lower ascorbate levels in the Arabidopsis VTC1 mutants all argue in favor of the linear L-galactose pathway (reviewed in [PMID 18824398]). Another controversial is on VTC2/VTC5. Two activities of VTC2 have been reported, GDP-L-galactose phosphorylase and GDP-L-galactose: hexose-1-P guanylyltransferase. One study suggested the major activity of VTC2 being the guanylyltransferase activity [PMID 17485667], whereas another study suggested phosphorylase being the major activity of VTC2 [PMID 17462988]. The guanylyltransferase activity is critical for the VTC2 cycle and the extended VTC2 cycle. Nonetheless, both activities lead to the formation of L-galactose-1-P, an intermediate in the L-galactose pathway. Arabidopsis double mutants of VTC2/VTC5 are seedling lethal, which can be rescued by supplementation with L-galactose [PMID 17877701]. It demonstrates that the L-galactose pathway is a critical source of ascorbate, at least in Arabidopsis. The extended VTC2 cycle, includes an extra yet unidentified enzyme in comparison with the VTC2 cycle. The putative GDP-D-mannose 2"-epimerase catalyzes the reversible conversion of GDP-D-glucose to GDP-D-mannose. GDP-D-glucose, that can be formed by VTC2, strongly inhibits the GDP-D-mannose 3",5"-epimerase, another enzyme in the VTC2 cycle. Thus, the conversion of the "toxic" GDP-D-glucose by the extended VTC2 cycle puts the pathway in favor over the original VTC2 cycle (reviewed in [PMID 17950389]). In addition, the extended VTC2 cycle can make direct use of D-glucose-1-P which is derived from photosynthesis. The intermediate GDP-sugars in ascorbate biosynthesis are also substrates for cell wall polysaccharides and protein glycosylation.

Reaction steps:
1. GDP-β-L-galactose + α-D-mannose 1-phosphate => GDP-α-D-mannose + β-L-galactose 1-phosphate (EC 2.7.7.69; RXN4FS-12)
   enzyme: GDP-L-galactose/GDP-D-glucose: hexose 1-phosphate guanylyltransferase, encoded by Zm00022ab145830, Zm00022ab269910
   follows step 2
2. GDP-α-D-mannose <=> GDP-β-L-galactose (EC 5.1.3.18; RXN-1882)
   enzyme: GDP-mannose 3,5-epimerase, encoded by Zm00022ab048490, Zm00022ab169320

Genes (4): Zm00022ab145830, Zm00022ab269910, Zm00022ab048490, Zm00022ab169320
